# MPV17L2
Organism: Homo sapiens

Predicted complexes listed under this subunit:
1. KLRC4, MPV17L2 [hu.MAP3]
2. KLRC4, EDNRB, MPV17L2 [hu.MAP3]